Organism: Candidatus Defluviicoccus seviourii. Proteins placed by automatic annotation (unreviewed entries).

Member: 4-hydroxybenzoate polyprenyltransferase (EC 2.5.1.39). Genes: ubiA (DF3PA_210045, A0A564WD88)
  all-trans-octaprenyl diphosphate + 4-hydroxybenzoate = 4-hydroxy-3-(all-trans-octaprenyl)benzoate + diphosphate [RHEA:27782]
Member: 2-methoxy-6-polyprenyl-1,4-benzoquinol methylase (EC 2.1.1.201); demethylmenaquinone methyltransferase (EC 2.1.1.163). Genes: ubiE (DF3PA_20100, A0A564WCH0)
  a 2-methoxy-6-(all-trans-polyprenyl)benzene-1,4-diol + S-adenosyl-L-methionine = a 5-methoxy-2-methyl-3-(all-trans-polyprenyl)benzene-1,4-diol + S-adenosyl-L-homocysteine + H(+) [RHEA:28286]
  a 2-demethylmenaquinol + S-adenosyl-L-methionine = a menaquinol + S-adenosyl-L-homocysteine + H(+) [RHEA:42640]
Member: 3-demethylubiquinol 3-O-methyltransferase (EC 2.1.1.64); 2-polyprenyl-6-hydroxyphenol methylase (EC 2.1.1.222). Genes: ubiG (DF3PA_110105, A0A564WAS1)
  a 3-demethylubiquinol + S-adenosyl-L-methionine = a ubiquinol + S-adenosyl-L-homocysteine + H(+) [RHEA:44380]
  a 3-(all-trans-polyprenyl)benzene-1,2-diol + S-adenosyl-L-methionine = a 2-methoxy-6-(all-trans-polyprenyl)phenol + S-adenosyl-L-homocysteine + H(+) [RHEA:31411]
Member: 3-demethoxyubiquinol 3-hydroxylase (EC 1.14.99.60). Genes: coq (DF3PA_170013, A0A564WBR3)
  a 5-methoxy-2-methyl-3-(all-trans-polyprenyl)benzene-1,4-diol + AH2 + O2 = a 3-demethylubiquinol + A + H2O [RHEA:50908]
Other members. Genes: DF3PA_20101 (A0A564WD24), DF3PA_30184 (A0A564WES0)

Pathway: ubiquinone biosynthesis (cofactor biosynthesis) in Candidatus Defluviicoccus seviourii.
